EMBL GEMs Micromonospora krabiensis DSM 45344: genome-scale metabolic model of Micromonospora krabiensis DSM 45344
Built automatically with CarveMe from the RefSeq genome (Machado et al. 2018, PMID 30192979).

The model has 1806 reactions, 1286 metabolites and 975 genes. Metabolites by compartment: cytosol 875, extracellular space 208, periplasm 203.
The model file names no subsystems; reactions are grouped by the subsystem or pathway that their identifiers have in BiGG, VMH, KEGG or MetaCyc, so a group may be only a fragment of its pathway.

Subsystems (reactions, genes):
- Exchange and demand reactions: 210, 0
- Transport, Inner Membrane: 131, 86
- Nucleotide Salvage Pathway: 118, 80
- Cofactor and Prosthetic Group Biosynthesis: 118, 117
- Cell Envelope Biosynthesis: 110, 52
- Glycerophospholipid metabolism: 106, 24
- Transport, Outer Membrane Porin: 92, 3
- Transport: 92, 90
- Alternate Carbon Metabolism: 88, 95
- Membrane Lipid Metabolism: 51, 18
- Arginine and proline metabolism: 38, 39
- Inorganic Ion Transport and Metabolism: 33, 18
- Transport, extracellular: 30, 22
- Murein Recycling: 29, 23
- Reactions with no subsystem: 23, 17
- Purine and Pyrimidine Biosynthesis: 22, 25
- Valine, leucine, and isoleucine metabolism: 20, 21
- Glycolysis / Gluconeogenesis: 20, 30
- Tyrosine, Tryptophan, and Phenylalanine Metabolism: 20, 23
- Oxidative Phosphorylation: 18, 33
- Transport, Outer Membrane: 17, 3
- Aromatic Compounds Degradation, Toluene Pathway: 17, 6
- Carbohydrates and related molecules: 16, 7
- Histidine metabolism: 16, 18
- Methionine Metabolism: 13, 14
- Threonine and Lysine Metabolism: 13, 21
- Folate Metabolism: 13, 14
- Pyruvate metabolism: 12, 12
- Murein Biosynthesis: 12, 6
- Vitamins and Cofactor Biosynthesis: 10, 11
- Glycine and Serine Metabolism: 9, 14
- Pentose phosphate pathway: 9, 14
- Membrane Metabolism: 9, 2
- PHAs Metabolism: 8, 1
- Aromatic Compounds Degradation, B Ketoadipate pathway: 8, 3
- Citric Acid Cycle: 8, 11
- Cysteine Metabolism: 8, 16
- Amino acids and related molecules: 8, 5
- Phosphate and sulfur: 8, 1
- Anaplerotic Reactions: 8, 9
- Tyrosine metabolism: 6, 6
- Lysine metabolism: 6, 4
- Xylan Metabolism: 6, 3
- Nucleotides and nucleic acids: 5, 2
- 4 hydroxyphenylacetate catabolism: 5, 1
- Lipids: 5, 4
- Alanine and Aspartate Metabolism: 5, 9
- Sulfur metabolism: 5, 4
- Aromatic Compound degradation: 5, 4
- Fatty Acid Metabolism: 5, 2
- Central Metabolism: 5, 9
- Nitrogen metabolism: 5, 3
- Nucleotide Metabolism: 4, 4
- TCA cycle: 4, 6
- Amino Acid Metabolism: 4, 7
- Redox Metabolism: 4, 5
- Methylglyoxal Metabolism: 4, 7
- Membrane bioenergetics: 4, 7
- Pyrimidine metabolism: 4, 3
- Polyprenyl Metabolism: 4, 1
- Valine, leucine and isoleucine degradation: 4, 2
- Galactose metabolism: 4, 2
- Fatty Acid Degradation: 3, 7
- Propanoate metabolism: 3, 7
- Butanoate metabolism: 3, 3
- ATP-driven transport: 3, 15
- Starch and sucrose metabolism: 3, 3
- Fatty acid activation: 3, 5
- Glutamate metabolism: 3, 4
- Glycine, serine, alanine, and threonine metabolism: 3, 4
- Mannan Metabolism: 3, 1
- Pentose and glucuronate interconversions: 3, 2
- Nucleotides: 2, 3
- Purine synthesis: 2, 1
- Glycerolipid metabolism: 2, 4
- Other Amino Acid Metabolism: 2, 2
- Glycine, serine and threonine metabolism: 2, 4
- Alternate Carbon and Nitrogen source, Amines and Polyamines Metabolism: 2, 4
- Purine metabolism: 2, 2
- Folate biosynthesis: 2, 1
- Riboflavin metabolism: 2, 3
- Respiratory chain: 2, 2
- Glucan Metabolism: 2, 2
- Glyoxylate and dicarboxylate metabolism: 2, 3
- Glyoxylate Metabolism: 2, 2
- Channel-type facilitator: 2, 6
- Laminarine Metabolism: 2, 2
- Fructose and mannose metabolism: 2, 3
- Mannitol Metabolism: 2, 1
- Sugar Metabolism: 2, 2
- NAD Metabolism: 2, 2
- Biomass and maintenance functions: 2, 4
- Gluconeogenesis: 2, 3
- Respiration: 2, 2
- Benzoate degradation: 1, 2
- Urea cycle and metabolism of amino groups: 1, 1
- Aminosugars metabolism: 1, 1
- Transport of unknown mechanism: 1, 0
- Thiamine metabolism: 1, 1
- Coenzymes and prosthetic groups: 1, 1
- IMP Biosynthesis: 1, 3
- Ubiquinone Biosynthesis: 1, 1
- Starch metabolism: 1, 1
- Urea cycle/amino group metabolism: 1, 1
- UTP/CTP de novo Synthesis: 1, 1
- Fatty acid synthesis: 1, 0
- Iron uptake and metabolism: 1, 0
- One carbon pool by folate: 1, 1
- Glycogen Metabolism: 1, 1
- Calvin cycle/Pentose phosphate pathway: 1, 1
- Glutathione metabolism: 1, 1
- Terpenoid backbone biosynthesis: 1, 1
- Inositol phosphate metabolism: 1, 2
- 1 2 Propanediol Catabolism: 1, 1
- Inositol Metabolism: 1, 1
- Energy Metabolism: 1, 1
- Nicotinate and nicotinamide metabolism: 1, 1
- Other: 1, 0
- Photorespiration/Glyoxylate Degredation: 1, 1
- Aromatic Acid Breakdown: 1, 2
- CoA Biosynthesis: 1, 1
- Vitamin B6 metabolism: 1, 1
- Pyridoxine Metabolism: 1, 1
- Alternate Carbon source: 1, 0
- Secondary transporters: 1, 1
- Cofactor Metabolism: 1, 1
- Oxidoreduction of electron transfer metabolites: 1, 1
- Lipopolysaccharide biosynthesis: 1, 1
- Cofactor and Prosthetic Group Metabolism: 1, 3
- Tryptophan metabolism: 1, 5
- Aminosugar metabolism: 1, 1
- Transport, ABC system: 1, 5

Biomass reaction Biomass reaction: 0.000215957 10-Formyltetrahydrofolate + 0.497466 L-Alanine + 0.000215957 S-Adenosyl-L-methionine + 0.286451 L-Arginine + 0.233442 L-Asparagine + 0.233442 L-Aspartate + 52.4155 ATP + 0.00504062 Calcium + 0.00504062 Chloride + 0.000557809 Coenzyme A + 9.68419e-05 Co2+ + 0.129292 CTP + 0.000686609 Cu2+ + 0.0886878 L-Cysteine + 0.0253397 DATP + 0.0261638 DCTP + 0.0261638 DGTP + 0.0253397 DTTP + 0.000215957 Flavin adenine dinucleotide oxidized + 0.00650293 Fe2+ + 0.00756142 Fe3+ + 0.254849 L-Glutamine + 0.254849 L-Glutamate + 0.59329 Glycine + 0.208303 GTP + 47.0666 H2O + 0.0917461 L-Histidine + 0.281354 L-Isoleucine + 0.189029 Potassium + 0.436303 L-Leucine + 0.332324 L-Lysine + 0.148832 L-Methionine + 0.00840103 Magnesium + 0.000215957 5,10-Methylenetetrahydrofolate + 0.000669178 Mn2+ + 9.68419e-05 Menaquinol 8 + 0.00177318 Nicotinamide adenine dinucleotide + 0.000432883 Nicotinamide adenine dinucleotide phosphate + 0.179414 L-Phenylalanine + 0.214074 L-Proline + 0.000215957 Pyridoxal 5'-phosphate + 0.000215957 Riboflavin + 0.208977 L-Serine + 0.004201 Sulfate + 0.000215957 5,6,7,8-Tetrahydrofolate + 0.000215957 Thiamine diphosphate + 0.245675 L-Threonine + 0.0550478 L-Tryptophan + 0.133541 L-Tyrosine + 0.0968419 Undecaprenyl-diphospho-N-acetylmuramoyl-(N-acetylglucosamine)-L-ala-D-glu-meso-2,6-diaminopimeloyl-D-ala-D-ala + 0.139553 UTP + 0.409798 L-Valine + 0.000330231 Zinc => 52.2462 ADP + 52.2462 H+ + 52.242 Phosphate + 0.749462 Diphosphate